# Protein modification > phosphorylation > protein serine/threonine phosphatase superfamily > PPM/PP2C Mn/Mg-dependent phosphatase families > clade C phosphatase

Organism: Brassica napus
Source: MapMan bin assignment (PLAZA 5.0)

Genes assigned to this bin (20):
A03p35960, A04p26880, A05p00910, A05p10450, A05p32980, A05p39580, A07p19370, A08p35530, A10p06130, A10p33260, C03p43600, C04p01060, C04p12850, C04p22090, C04p64270, C05p05630, C05p49760, C05p58600, C08p03230, C09p74170

Identifier: 18.4.25.2.3
Parent bin: Protein modification > phosphorylation > protein serine/threonine phosphatase superfamily > PPM/PP2C Mn/Mg-dependent phosphatase families
